One subsystem of EMBL GEMs Desulfosarcina cetonica JCM 12296, a genome-scale metabolic model of Desulfosarcina cetonica JCM 12296: 4 reactions and 4 genes.
The model file names no subsystems; reactions are grouped by the subsystem or pathway that their identifiers have in BiGG, VMH, KEGG or MetaCyc, so a group may be only a fragment of its pathway.

- DCMP + H+ + H2O ⇌ DUMP + Ammonium in the cytosol. DCMP deaminase (EC 3.5.4.12), encoded by WP_054688645.1 or WP_054692844.1.
- H2O + UTP → H+ + Phosphate + UDP in the cytosol. Nucleoside-triphosphatase (UTP) (EC 3.6.1.5), encoded by WP_054694553.1.
- Cytidine + ITP → CMP + H+ + IDP in the cytosol. ITP:cytidine 5'-phosphotransferase (EC 2.7.1.48), no gene assigned.
- H+ + IDP + Phosphoenolpyruvate → ITP + Pyruvate in the cytosol. Pyruvate kinase(5) (EC 2.7.1.40), encoded by WP_083456444.1.

Genes: WP_054688645.1, WP_054692844.1, WP_054694553.1, WP_083456444.1

Subsystem: Pyrimidine metabolism